One subsystem of EMBL GEMs Halocynthiibacter arcticus PAMC 20958, a genome-scale metabolic model of Halocynthiibacter arcticus PAMC 20958: 10 reactions and 12 genes.
The model file names no subsystems; reactions are grouped by the subsystem or pathway that their identifiers have in BiGG, VMH, KEGG or MetaCyc, so a group may be only a fragment of its pathway.

1. Oxoglutarate dehydrogenase (dihydrolipoamide S-succinyltransferase), EC 2.3.1.61
   CoA + S Succinyldihydrolipoamide -> Succinyl-CoA + Dihydrolipoamide  (cytosol)
   Genes: WP_039001426.1

2. Succinyl-CoA synthetase (ADP-forming), EC 6.2.1.5
   ATP + CoA + Succinate <-> ADP + Phosphate + Succinyl-CoA  (cytosol)
   Genes: WP_039001422.1 and WP_039001423.1

3. Fumarase, EC 4.2.1.2
   Fumarate + H2O <-> L-Malate  (cytosol)
   Genes: WP_039002250.1

4. Malate dehydrogenase, EC 1.1.1.37
   L-Malate + NAD+ <-> H+ + NADH + Oxaloacetate  (cytosol)
   Genes: WP_039001421.1 or WP_039004707.1

5. Citrate synthase, EC 2.3.3.3
   Acetyl-CoA + H2O + Oxaloacetate -> Citrate + CoA + H+  (cytosol)
   Genes: WP_039002128.1

6. Aconitase, EC 4.2.1.3
   Citrate <-> Isocitrate  (cytosol)
   Genes: WP_062628292.1

7. Aconitase (half-reaction B, Isocitrate hydro-lyase), EC 4.2.1.3
   Cis-Aconitate + H2O <-> Isocitrate  (cytosol)
   Genes: WP_062628292.1

8. Isocitrate dehydrogenase (NADP), EC 1.1.1.42
   Isocitrate + NADP+ <-> 2-Oxoglutarate + CO2 + NADPH  (cytosol)
   Genes: WP_039000335.1 or WP_039000813.1

9. 2-Oxogluterate dehydrogenase, EC 2.3.1.61
   2-Oxoglutarate + CoA + NAD+ -> CO2 + NADH + Succinyl-CoA  (cytosol)
   Genes: WP_039001425.1 and WP_039001426.1 and WP_039002099.1

10. Aconitase (half-reaction A, Citrate hydro-lyase), EC 4.2.1.3
   Citrate <-> Cis-Aconitate + H2O  (cytosol)
   Genes: WP_062628292.1

Subsystem: Citric Acid Cycle